D-alanine biosynthesis in Mycolicibacterium parafortuitum

Class: Amino-acid biosynthesis. Proteins placed by automatic annotation (unreviewed entries).

Sub-pathway: D-alanine from L-alanine
Step 1 of 1: alanine racemase (EC 5.1.1.1). Genes: MPP7335_02196 (A0A375YH85)
  L-alanine = D-alanine [RHEA:20249]
